Thiamine diphosphate biosynthesis in Chlorobaculum parvum NCIB 8327

Class: Cofactor biosynthesis. Proteins placed by automatic annotation (unreviewed entries).

Sub-pathway: thiamine diphosphate from thiamine phosphate
Step 1 of 1: thiamine-phosphate kinase (EC 2.7.4.16). Genes: thiL (Cpar_1835, B3QQM4)
  thiamine phosphate + ATP = thiamine diphosphate + ADP [RHEA:15913]
